Organism: Trifolium pratense
Source: MapMan bin assignment (PLAZA 5.0)

Medium-chain acyl-ACP synthetase (3):
TPR.G11871, TPR.G28941, TPR.G28942

MapMan bin: Lipid metabolism > fatty acid biosynthesis > plastidial fatty acid synthase (ptFAS) system > elongation of exogenous fatty acid chains
Identifier: 5.1.4.6
Parent bin: Lipid metabolism > fatty acid biosynthesis > plastidial fatty acid synthase (ptFAS) system
Child terms with annotated genes: Lipid metabolism > fatty acid biosynthesis > plastidial fatty acid synthase (ptFAS) system > elongation of exogenous fatty acid chains > medium-chain acyl-ACP synthetase (3)
